Pyridoxine 5'-phosphate biosynthesis in Acinetobacter lanii

Class: Cofactor biosynthesis. Proteins placed by automatic annotation (unreviewed entries).

Sub-pathway: pyridoxine 5'-phosphate from D-erythrose 4-phosphate
Step 2 of 5: 4-phosphoerythronate dehydrogenase (EC 1.1.1.290). Genes: pdxB (G8D99_04680, A0A6G8S2Q9)
  4-phospho-D-erythronate + NAD(+) = (R)-3-hydroxy-2-oxo-4-phosphooxybutanoate + NADH + H(+) [RHEA:18829]
Step 3 of 5: phosphoserine transaminase (EC 2.6.1.52). Genes: serC (G8D99_04580, A0A6G8S311)
  O-phospho-L-serine + 2-oxoglutarate = 3-phosphooxypyruvate + L-glutamate [RHEA:14329]
  4-(phosphooxy)-L-threonine + 2-oxoglutarate = (R)-3-hydroxy-2-oxo-4-phosphooxybutanoate + L-glutamate [RHEA:16573]
Step 4 of 5: 4-hydroxythreonine-4-phosphate dehydrogenase (EC 1.1.1.262). Genes: pdxA (G8D99_12420, A0A6G8S6Q6)
  4-(phosphooxy)-L-threonine + NAD(+) = 3-amino-2-oxopropyl phosphate + CO2 + NADH [RHEA:32275]
Step 5 of 5: pyridoxine 5'-phosphate synthase (EC 2.6.99.2). Genes: pdxJ (G8D99_10000, A0A6G8S580)
  3-amino-2-oxopropyl phosphate + 1-deoxy-D-xylulose 5-phosphate = pyridoxine 5'-phosphate + phosphate + 2 H2O + H(+) [RHEA:15265]
